Glycine biosynthesis in Larkinella punicea

Class: Amino-acid biosynthesis. Proteins placed by automatic annotation (unreviewed entries).

Sub-pathway: glycine from L-serine
Step 1 of 1: glycine hydroxymethyltransferase (EC 2.1.2.1). Genes: glyA (DUE52_12140, A0A368JR03)
  (6R)-5,10-methylene-5,6,7,8-tetrahydrofolate + glycine + H2O = (6S)-5,6,7,8-tetrahydrofolate + L-serine [RHEA:15481]
